EMBL GEMs Roseateles depolymerans KCTC 42856: Central Metabolism
Organism: Roseateles depolymerans KCTC 42856
3 reactions and 5 genes.
The model file names no subsystems; reactions are grouped by the subsystem or pathway that their identifiers have in BiGG, VMH, KEGG or MetaCyc, so a group may be only a fragment of its pathway.

reaction | equation | compartment | EC | gene rule | PMID
G3PD: Glycerol-3-phosphate dehydrogenase (FAD) | FAD + Glycerol 3-phosphate => Dihydroxyacetone phosphate + FADH2 | cytosol | 1.1.99.5 | WP_083525227.1 | -
INS2D: Inositol 2-dehydrogenase | Myo-Inositol + NAD+ => H+ + NADH + 2-Inosose | cytosol | 1.1.1.18 | WP_058933187.1 or WP_058937584.1 | -
OCOAT1: 3-oxoacid CoA-transferase (Succinyl-CoA: acetoacetate) | Acetoacetate + Succinyl-CoA => Acetoacetyl-CoA + Succinate | cytosol | 2.8.3.5 | WP_058934702.1 or WP_058934703.1 or (WP_058934702.1 and WP_058934703.1) | -